One subsystem of EMBL GEMs Tatlockia micdadei ATCC 33218, a genome-scale metabolic model of Tatlockia micdadei ATCC 33218: 7 reactions and 9 genes.
The model file names no subsystems; reactions are grouped by the subsystem or pathway that their identifiers have in BiGG, VMH, KEGG or MetaCyc, so a group may be only a fragment of its pathway.

1. Acetate kinase, EC 2.7.2.15
   Acetate + ATP ⇌ Acetyl phosphate + ADP  (cytosol)
   Genes: WP_045099159.1

2. Phosphotransacetylase, EC 2.3.1.8
   Acetyl-CoA + Phosphate ⇌ Acetyl phosphate + CoA  (cytosol)
   Genes: WP_045099160.1 or WP_045099780.1

3. Acetyl-CoA synthetase, EC 6.2.1.1
   Acetate + ATP + CoA → Acetyl-CoA + AMP + Diphosphate  (cytosol)
   Genes: WP_045098080.1 or WP_045098709.1

4. D-Lactaldehyde NAD+ oxidoreductase (glutathione-formylating)
   Reduced glutathione + D-Lactaldehyde + NAD+ ⇌ H+ + (R)-S-Lactoylglutathione + NADH  (cytosol)
   Genes: WP_045099998.1

5. Oxaloacetate decarboxylase, EC 4.1.1.3
   H+ + Oxaloacetate → CO2 + Pyruvate  (cytosol)
   Genes: WP_045098589.1 or WP_045098917.1

6. Alcohol dehydrogenase  reverse rxn  acetaldehyde   ethanol, EC 1.1.1.71
   Acetaldehyde + H+ + NADH → Ethanol + NAD+  (cytosol)
   Genes: WP_045098906.1

7. Alcohol dehydrogenase (ethanol), EC 1.1.1.71
   Ethanol + NAD+ ⇌ Acetaldehyde + H+ + NADH  (cytosol)
   Genes: WP_045098906.1 or WP_045099998.1

Genes: WP_045099159.1, WP_045098080.1, WP_045098709.1, WP_045098906.1, WP_045099998.1, WP_045098589.1, WP_045098917.1, WP_045099160.1, WP_045099780.1

Subsystem: Pyruvate metabolism